Amino sugar and nucleotide sugar metabolism - Frateuria edaphi
KEGG pathway fed00520
Organism: Frateuria edaphi (Prokaryotes > Bacteria > other Gammaproteobacteria > Frateuria)
Genes are placed on KEGG's reference pathway by orthology. The organism may not use every step.
Class: Metabolism > Glycan biosynthesis and metabolism

UDP-MurNAc biosynthesis, Fru-6P => UDP-MurNAc (module M00995, complete in this genome)
1. D-Fructose 6-phosphate => D-Glucosamine 6-phosphate. L-Glutamine + D-Fructose 6-phosphate <=> L-Glutamate + D-Glucosamine 6-phosphate (R00768, EC 2.6.1.16). Catalysed by glutamine---fructose-6-phosphate transaminase (isomerizing): glmS (LQ772_13590), LQ772_16145.
2. D-Glucosamine 6-phosphate <=> alpha-D-Glucosamine 1-phosphate. alpha-D-Glucosamine 1-phosphate <=> D-Glucosamine 6-phosphate (R02060, EC 5.4.2.10). Catalysed by phosphoglucosamine mutase: glmM (LQ772_08895).
3. alpha-D-Glucosamine 1-phosphate => N-Acetyl-alpha-D-glucosamine 1-phosphate. Acetyl-CoA + alpha-D-Glucosamine 1-phosphate <=> CoA + N-Acetyl-alpha-D-glucosamine 1-phosphate (R05332, EC 2.3.1.157). Catalysed by bifunctional UDP-N-acetylglucosamine pyrophosphorylase / glucosamine-1-phosphate N-acetyltransferase: glmU (LQ772_00295).
4. N-Acetyl-alpha-D-glucosamine 1-phosphate => UDP-N-acetyl-alpha-D-glucosamine. UTP + N-Acetyl-alpha-D-glucosamine 1-phosphate <=> Diphosphate + UDP-N-acetyl-alpha-D-glucosamine (R00416, EC 2.7.7.23). Catalysed by bifunctional UDP-N-acetylglucosamine pyrophosphorylase / glucosamine-1-phosphate N-acetyltransferase: glmU.
5. UDP-N-acetyl-alpha-D-glucosamine => UDP-N-acetyl-3-(1-carboxyvinyl)-D-glucosamine. Phosphoenolpyruvate + UDP-N-acetyl-alpha-D-glucosamine <=> UDP-N-acetyl-3-(1-carboxyvinyl)-D-glucosamine + Orthophosphate (R00660, EC 2.5.1.7). Catalysed by UDP-N-acetylglucosamine 1-carboxyvinyltransferase: murA (LQ772_02285).
6. UDP-N-acetyl-3-(1-carboxyvinyl)-D-glucosamine => UDP-N-acetylmuramate. UDP-N-acetylmuramate + NAD+ <=> UDP-N-acetyl-3-(1-carboxyvinyl)-D-glucosamine + NADH + H+ (R03191, EC 1.3.1.98). Catalysed by UDP-N-acetylmuramate dehydrogenase: murB (LQ772_07635). Alternatively: UDP-N-acetylmuramate + NADP+ <=> UDP-N-acetyl-3-(1-carboxyvinyl)-D-glucosamine + NADPH + H+ (R03192, EC 1.3.1.98). Catalysed by UDP-N-acetylmuramate dehydrogenase: murB.

UDP-MurNAc biosynthesis, anhMurNAc => UDP-MurNAc (module M00996, complete in this genome)
1. 1,6-Anhydro-N-acetyl-beta-muramate => N-Acetylmuramic acid 6-phosphate. ATP + 1,6-Anhydro-N-acetyl-beta-muramate + H2O <=> ADP + N-Acetylmuramic acid 6-phosphate (R12755, EC 2.7.1.170). Catalysed by anhydro-N-acetylmuramic acid kinase: LQ772_16390.
2. N-Acetylmuramic acid 6-phosphate => N-Acetylmuramate. N-Acetylmuramic acid 6-phosphate + H2O <=> N-Acetylmuramate + Orthophosphate (R11785, EC 3.1.3.105). Catalysed by N-acetyl-D-muramate 6-phosphate phosphatase: gph (LQ772_05285).
3. N-Acetylmuramate => N-Acetylmuramic acid alpha-1-phosphate. N-Acetylmuramate + ATP <=> N-Acetylmuramic acid alpha-1-phosphate + ADP (R11024, EC 2.7.1.221). Catalysed by N-acetylmuramate 1-kinase: LQ772_11160.
4. N-Acetylmuramic acid alpha-1-phosphate => UDP-N-acetylmuramate. N-Acetylmuramic acid alpha-1-phosphate + UTP <=> UDP-N-acetylmuramate + Diphosphate (R11025, EC 2.7.7.99). Catalysed by N-acetyl-alpha-D-muramate 1-phosphate uridylyltransferase: LQ772_11165.

UDP-Glc biosynthesis, Glc => UDP-Glc (module M00549, complete in this genome)
1. alpha-D-Glucose => alpha-D-Glucose 6-phosphate. ATP + alpha-D-Glucose <=> ADP + alpha-D-Glucose 6-phosphate (R01786, EC 2.7.1.2). Catalysed by glucokinase: glk (LQ772_15325), glk (LQ772_16130).
2. alpha-D-Glucose 6-phosphate <=> D-Glucose 1-phosphate. D-Glucose 1-phosphate <=> alpha-D-Glucose 6-phosphate (R00959, EC 5.4.2.2). Catalysed by phosphomannomutase / phosphoglucomutase: LQ772_16420.
3. D-Glucose 1-phosphate <=> UDP-glucose. UTP + D-Glucose 1-phosphate <=> Diphosphate + UDP-glucose (R00289, EC 2.7.7.9). Catalysed by UTP--glucose-1-phosphate uridylyltransferase: galU (LQ772_07090).

GDP-Man biosynthesis, Fru-6P => GDP-Man (module M01000, complete in this genome)
1. D-Fructose 6-phosphate <=> D-Mannose 6-phosphate. D-Mannose 6-phosphate <=> D-Fructose 6-phosphate (R00772, EC 5.3.1.8). Catalysed by mannose-1-phosphate guanylyltransferase / mannose-6-phosphate isomerase: LQ772_00535, LQ772_13560.
2. D-Mannose 6-phosphate <=> D-Mannose 1-phosphate (R01818, EC 5.4.2.8). Catalysed by phosphomannomutase / phosphoglucomutase: LQ772_16420.
3. D-Mannose 1-phosphate <=> GDP-mannose. GTP + D-Mannose 1-phosphate <=> Diphosphate + GDP-mannose (R00885, EC 2.7.7.13). Catalysed by mannose-1-phosphate guanylyltransferase / mannose-6-phosphate isomerase: LQ772_00535, LQ772_13560.

UDP-GlcA/GalA biosynthesis, UDP-Glc => UDP-GlcA => UDP-GalA (module M00999, complete in this genome)
1. UDP-glucose => UDP-glucuronate. UDP-glucose + H2O + 2 NAD+ <=> UDP-glucuronate + 2 NADH + 2 H+ (R00286, EC 1.1.1.22). Catalysed by UDPglucose 6-dehydrogenase: LQ772_01720, LQ772_09155.
2. UDP-glucuronate <=> UDP-D-galacturonate (R01385, EC 5.1.3.6). Catalysed by UDP-glucuronate 4-epimerase: LQ772_04915.

Further reactions
  Chitin => N-Acetyl-D-glucosamine. Chitin + H2O <=> N-Acetyl-D-glucosamine + Chitin (R01206, EC 3.2.1.14). Catalysed by chitinase: LQ772_09310.
  N-Acetyl-D-glucosamine 6-phosphate => D-Glucosamine 6-phosphate. N-Acetyl-D-glucosamine 6-phosphate + H2O <=> D-Glucosamine 6-phosphate + Acetate (R02059, EC 3.5.1.25). Catalysed by N-acetylglucosamine-6-phosphate deacetylase: nagA (LQ772_16150).
  N-Acetyl-D-glucosamine => N-Acetyl-alpha-D-glucosamine 1-phosphate. N-Acetyl-D-glucosamine + ATP <=> N-Acetyl-alpha-D-glucosamine 1-phosphate + ADP (R08968, EC 2.7.1.162, 2.7.1.-). Catalysed by N-acetylmuramate 1-kinase: LQ772_11160.
  Chitin => Chitobiose. Chitin + H2O <=> Chitobiose + Chitin (R02334, EC 3.2.1.14). Catalysed by chitinase: LQ772_09310.
  Chitobiose => N-Acetyl-D-glucosamine. Chitobiose + H2O <=> 2 N-Acetyl-D-glucosamine (R00022, EC 3.2.1.52). Catalysed by beta-N-acetylhexosaminidase: nagZ (LQ772_09055); hexosaminidase: LQ772_16120.
  alpha-D-Glucose 6-phosphate <=> beta-D-Fructose 6-phosphate (R02740, EC 5.3.1.9). Catalysed by glucose-6-phosphate isomerase: pgi (LQ772_10470).
  alpha-D-Glucose 6-phosphate <=> D-Fructose 6-phosphate (R13199, EC 5.3.1.9). Catalysed by glucose-6-phosphate isomerase: pgi.
  D-Glucose 1-phosphate => dTDP-glucose. dTTP + D-Glucose 1-phosphate <=> Diphosphate + dTDP-glucose (R02328, EC 2.7.7.24). Catalysed by glucose-1-phosphate thymidylyltransferase: rfbA (LQ772_13545).
  D-Mannose => D-Mannose 6-phosphate. Protein N(pi)-phospho-L-histidine + D-Mannose <=> Protein histidine + D-Mannose 6-phosphate (R02630, EC 2.7.1.191). Catalysed by mannose PTS system EIIA component: LQ772_02230.
  D-Fructose => D-Fructose 6-phosphate. ATP + D-Fructose <=> ADP + D-Fructose 6-phosphate (R00760, EC 2.7.1.4). Catalysed by fructokinase: LQ772_13140.

Modules complete in this genome
  UDP-Glc biosynthesis, Glc => UDP-Glc (M00549)
  UDP-GlcNAc biosynthesis, prokaryotes, Fru-6P => UDP-GlcNAc (M00909)
  UDP-MurNAc biosynthesis, Fru-6P => UDP-MurNAc (M00995)
  UDP-GlcA/GalA biosynthesis, UDP-Glc => UDP-GlcA => UDP-GalA (M00999)
  UDP-MurNAc biosynthesis, anhMurNAc => UDP-MurNAc (M00996)
  GDP-Man biosynthesis, Fru-6P => GDP-Man (M01000)
